Oxidative phosphorylation in Aptinothrips rufus

Class: Energy metabolism. Proteins placed by automatic annotation (unreviewed entries).

Member: cytochrome-c oxidase (EC 7.1.1.9). Genes: A0A075IGE3, A0A075IGF8, A0A075IGH3, A0A075IGH8, A0A075IGK4, A0A075IGN0, A0A075IIK2, A0A075IIL6, A0A075IIM2, A0A075IIN9, A0A075IIP2, A0A075IIP8, A0A075IIR7, A0A075IIS0, A0A075IIS3, A0A075IIS8, A0A075IIU0, A0A075IIW2, A0A075IJ11, A0A075IKM8, A0A075IKN6, A0A075IKP6, A0A075IKR0, A0A075IKS2, A0A075IKS6, A0A075IKT1, A0A075IKU0, A0A075IKV0, A0A075IMT1, A0A075IMU0, A0A075IMV1, A0A075IMW0, A0A075IMW7, A0A075IMZ5, A0A075IN00, A0A075IN07, A0A075IN34, A0A075IN55, COX1 (A0A126Q6P5)
  4 Fe(II)-[cytochrome c] + O2 + 8 H(+)(in) = 4 Fe(III)-[cytochrome c] + 2 H2O + 4 H(+)(out) [RHEA:11436]
